Organism: Mesorhizobium australicum WSM2073. Proteins placed by automatic annotation (unreviewed entries).

Sub-pathway: dTMP from thymine
Step 1 of 2: thymidine phosphorylase (EC 2.4.2.4); pyrimidine-nucleoside phosphorylase (EC 2.4.2.2). Genes: deoA (Mesau_01844, L0KIW5)
  thymidine + phosphate = 2-deoxy-alpha-D-ribose 1-phosphate + thymine [RHEA:16037]

Pathway: dTMP biosynthesis via salvage pathway (pyrimidine metabolism) in Mesorhizobium australicum WSM2073.
